Organism: Polaromonas naphthalenivorans CJ2. Proteins placed by automatic annotation (unreviewed entries).

Sub-pathway: L-valine from pyruvate
Step 1 of 4: acetolactate synthase (EC 2.2.1.6). Genes: Pnap_1717 (A1VN02), Pnap_1718 (A1VN03)
  2 pyruvate + H(+) = (2S)-2-acetolactate + CO2 [RHEA:25249]
Step 4 of 4: branched-chain-amino-acid transaminase (EC 2.6.1.42). Genes: ilvE (Pnap_0147, A1VIJ4)
  L-leucine + 2-oxoglutarate = 4-methyl-2-oxopentanoate + L-glutamate [RHEA:18321]
  L-valine + 2-oxoglutarate = 3-methyl-2-oxobutanoate + L-glutamate [RHEA:24813]
  L-isoleucine + 2-oxoglutarate = (S)-3-methyl-2-oxopentanoate + L-glutamate [RHEA:24801]

Pathway: L-valine biosynthesis (amino-acid biosynthesis) in Polaromonas naphthalenivorans CJ2.
